Pathway: Cationic antimicrobial peptide (CAMP) resistance - Comamonas antarctica
KEGG pathway aant01503
Organism: Comamonas antarctica (Prokaryotes > Bacteria > Betaproteobacteria > Comamonas)
The steps and any description are KEGG's general ones. This genome's genes are matched to them by orthology.
Class: Human Diseases > Drug resistance: antimicrobial

Interactions and regulation (reference wiring, genes placed by orthology)
HUK68_12460 [prtC] inhibits LL-37.
HUK68_08305 [acrA]/HUK68_09210 [acrA]/HUK68_17835 [acrA] binds HUK68_08310 [acrB]/HUK68_09205 [acrB]/HUK68_17840 [acrB].
The complex of HUK68_08305 [acrA]/HUK68_09210 [acrA]/HUK68_17835 [acrA] + HUK68_08310 [acrB]/HUK68_09205 [acrB]/HUK68_17840 [acrB] binds HUK68_09190 [tolC]/HUK68_19400 [tolC].
lpxA activates KDO2-lipid A.

Genes
HUK68_02855: phosphoethanolamine--lipid
HUK68_13295: phosphoethanolamine--lipid
HUK68_12460: M10 family metallopeptidase [K01406; EC 3.4.24.40]
HUK68_14095: N-acetylmuramoyl-L-alanine amidase [K01448; EC 3.5.1.28]
HUK68_14665: DegQ family serine endoprotease [K04771; EC 3.4.21.107]
HUK68_01000: thiol:disulfide interchange protein DsbA/DsbL [K03673; EC 1.8.4.15]
HUK68_06315: peptidyl-prolyl cis-trans isomerase [K03767; EC 5.2.1.8]
HUK68_08305: efflux RND transporter periplasmic adaptor subunit [K03585]
HUK68_09210: efflux RND transporter periplasmic adaptor subunit [K03585]
HUK68_17835: efflux RND transporter periplasmic adaptor subunit [K03585]
HUK68_08310: efflux RND transporter permease subunit [K18138]
HUK68_09205: efflux RND transporter permease subunit [K18138]
HUK68_17840: efflux RND transporter permease subunit [K18138]
HUK68_09190: TolC family outer membrane protein [K12340]
HUK68_19400: TolC family protein [K12340]
lpxA (HUK68_13070): acyl-ACP--UDP-N-acetylglucosamine O-acyltransferase [K00677; EC 2.3.1.129]
